Ribosome 50S subunit in Pseudothauera hydrothermalis GD-2

Genome GCF_003345255.1 (Betaproteobacteria); 32 of 33 orthologous groups present.

- RplA, Ribosomal protein L1 (COG0081): DIE29_RS02190 (WP_102040835.1, 232 aa)
- RplB, Ribosomal protein L2 (COG0090): DIE29_RS02255 (WP_114649072.1, 275 aa)
- RplC, Ribosomal protein L3 (COG0087): DIE29_RS02240 (WP_114649070.1, 214 aa)
- RplD, Ribosomal protein L4 (COG0088): DIE29_RS02245 (WP_114649071.1, 206 aa)
- RplE, Ribosomal protein L5 (COG0094): DIE29_RS02300 (WP_102040855.1, 179 aa)
- RplF, Ribosomal protein L6P/L9E (COG0097): DIE29_RS02315 (WP_114649076.1, 177 aa)
- RplI, Ribosomal protein L9 (COG0359): DIE29_RS12675 (WP_102042682.1, 150 aa)
- RplJ, Ribosomal protein L10 (COG0244): DIE29_RS02195 (WP_102040836.1, 167 aa)
- RplK, Ribosomal protein L11 (COG0080): DIE29_RS02185 (WP_102040834.1, 143 aa)
- RplL, Ribosomal protein L7/L12 (COG0222): DIE29_RS02200 (WP_102040837.1, 124 aa)
- RplM, Ribosomal protein L13 (COG0102): DIE29_RS04485 (WP_102041147.1, 142 aa)
- RplN, Ribosomal protein L14 (COG0093): DIE29_RS02290 (WP_114649074.1, 122 aa)
- RplO, Ribosomal protein L15 (COG0200): DIE29_RS02335 (WP_102040862.1, 146 aa)
- RplP, Ribosomal protein L16/L10AE (COG0197): DIE29_RS02275 (WP_102043070.1, 137 aa)
- RplQ, Ribosomal protein L17 (COG0203): DIE29_RS02375 (WP_114649081.1, 135 aa)
- RplR, Ribosomal protein L18 (COG0256): DIE29_RS02320 (WP_114649077.1, 117 aa)
- RplS, Ribosomal protein L19 (COG0335): DIE29_RS06275 (WP_102041890.1, 133 aa)
- RplT, Ribosomal protein L20 (COG0292): DIE29_RS04805 (WP_102042156.1, 119 aa)
- RplU, Ribosomal protein L21 (COG0261): DIE29_RS09525 (WP_102043136.1, 103 aa)
- RplV, Ribosomal protein L22 (COG0091): DIE29_RS02265 (WP_108079559.1, 109 aa)
- RplW, Ribosomal protein L23 (COG0089): DIE29_RS02250 (WP_102040846.1, 101 aa)
- RplX, Ribosomal protein L24 (COG0198): DIE29_RS02295 (WP_102040854.1, 105 aa)
- RplY, Ribosomal protein L25 (general stress protein Ctc) (COG1825): DIE29_RS03255 (WP_114649210.1, 200 aa)
- RpmA, Ribosomal protein L27 (COG0211): DIE29_RS09530 (WP_102041331.1, 87 aa)
- RpmB, Ribosomal protein L28 (COG0227): DIE29_RS04035 (WP_102041067.1, 78 aa)
- RpmC, Ribosomal protein L29 (COG0255): DIE29_RS02280 (WP_102040851.1, 64 aa)
- RpmD, Ribosomal protein L30/L7E (COG1841): DIE29_RS02330 (WP_114649078.1, 60 aa)
- RpmE, Ribosomal protein L31 (COG0254): DIE29_RS05820 (WP_102041987.1, 72 aa)
- RpmF, Ribosomal protein L32 (COG0333): DIE29_RS08860 (WP_102041445.1, 59 aa)
- RpmG, Ribosomal protein L33 (COG0267): DIE29_RS04030 (WP_102041066.1, 55 aa)
- RpmI, Ribosomal protein L35 (COG0291): DIE29_RS04800 (WP_102042157.1, 65 aa)
- RpmJ, Ribosomal protein L36 (COG0257): DIE29_RS02350 (WP_004258276.1, 37 aa)
Not found in this genome: RpmH (COG0230)
